7-cyano-7-deazaguanine biosynthesis in Algoriphagus faecimaris

Class: Purine metabolism. Proteins placed by automatic annotation (unreviewed entries).

Member: 6-carboxytetrahydropterin synthase (EC 4.1.2.50). Genes: SAMN04488104_100164 (A0A1G6M8U7), SAMN04488104_101492 (A0A1G6RYC4)
  7,8-dihydroneopterin 3'-triphosphate + H2O = 6-carboxy-5,6,7,8-tetrahydropterin + triphosphate + acetaldehyde + 2 H(+) [RHEA:27966]
Member: 7-carboxy-7-deazaguanine synthase (EC 4.3.99.3). Genes: queE (SAMN04488104_100171, A0A1G6M963)
  6-carboxy-5,6,7,8-tetrahydropterin + H(+) = 7-carboxy-7-carbaguanine + NH4(+) [RHEA:27974]
